Organism: Melghirimyces thermohalophilus. Proteins placed by automatic annotation (unreviewed entries).

Sub-pathway: 2-hydroxy-3-oxobutyl phosphate from D-ribulose 5-phosphate
Step 1 of 1: 3,4-dihydroxy-2-butanone-4-phosphate synthase (EC 4.1.99.12); GTP cyclohydrolase II (EC 3.5.4.25). Genes: ribBA (SAMN04488112_10844, A0A1G6LMV7)
  D-ribulose 5-phosphate = (2S)-2-hydroxy-3-oxobutyl phosphate + formate + H(+) [RHEA:18457]
  GTP + 4 H2O = 2,5-diamino-6-hydroxy-4-(5-phosphoribosylamino)-pyrimidine + formate + 2 phosphate + 3 H(+) [RHEA:23704]

Sub-pathway: 5-amino-6-(D-ribitylamino)uracil from GTP
Step 2 of 4: diaminohydroxyphosphoribosylaminopyrimidine deaminase (EC 3.5.4.26); 5-amino-6-(5-phosphoribosylamino)uracil reductase (EC 1.1.1.193). Genes: SAMN04488112_10842 (A0A1G6LMU5)
  2,5-diamino-6-hydroxy-4-(5-phosphoribosylamino)-pyrimidine + H2O + H(+) = 5-amino-6-(5-phospho-D-ribosylamino)uracil + NH4(+) [RHEA:21868]
  5-amino-6-(5-phospho-D-ribitylamino)uracil + NADP(+) = 5-amino-6-(5-phospho-D-ribosylamino)uracil + NADPH + H(+) [RHEA:17845]

Sub-pathway: riboflavin from 2-hydroxy-3-oxobutyl phosphate and 5-amino-6-(D-ribitylamino)uracil
Step 1 of 2: 6,7-dimethyl-8-ribityllumazine synthase (EC 2.5.1.78). Genes: ribH (SAMN04488112_10845, A0A1G6LN93)
  (2S)-2-hydroxy-3-oxobutyl phosphate + 5-amino-6-(D-ribitylamino)uracil = 6,7-dimethyl-8-(1-D-ribityl)lumazine + phosphate + 2 H2O + H(+) [RHEA:26152]

Pathway: riboflavin biosynthesis (cofactor biosynthesis) in Melghirimyces thermohalophilus.
